EMBL GEMs Tropicimonas sediminicola DSM 29339: Glycolysis / Gluconeogenesis
Organism: Tropicimonas sediminicola DSM 29339
22 reactions and 31 genes.
The model file names no subsystems; reactions are grouped by the subsystem or pathway that their identifiers have in BiGG, VMH, KEGG or MetaCyc, so a group may be only a fragment of its pathway.

reaction | equation | compartment | EC | gene rule | PMID
ENO: Enolase | D-Glycerate 2-phosphate <=> H2O + Phosphoenolpyruvate | cytosol | 4.2.1.11 | WP_089232929.1 | -
PYK: Pyruvate kinase | ADP + H+ + Phosphoenolpyruvate => ATP + Pyruvate | cytosol | 2.7.1.40 | WP_089231818.1 or WP_089232340.1 or WP_089233339.1 | -
PPS: Phosphoenolpyruvate synthase | ATP + H2O + Pyruvate => AMP + 2 H+ + Phosphoenolpyruvate + Phosphate | cytosol | 2.7.9.2 | WP_089232280.1 or WP_089233395.1 | -
G6PI3: Glucose 6 phosphate isomerase | Beta D glucose 6 phosphate <=> D-Fructose 6-phosphate | cytosol | 5.3.1.9 | - | -
F6PA: Fructose 6-phosphate aldolase | D-Fructose 6-phosphate <=> Dihydroxyacetone + Glyceraldehyde 3-phosphate | cytosol | 4.1.2 | - | -
FBA: Fructose-bisphosphate aldolase | D-Fructose 1,6-bisphosphate <=> Dihydroxyacetone phosphate + Glyceraldehyde 3-phosphate | cytosol | 4.1.2.13 | WP_089231780.1 or WP_089233658.1 or WP_089235586.1 | -
TPI: Triose-phosphate isomerase | Dihydroxyacetone phosphate <=> Glyceraldehyde 3-phosphate | cytosol | 5.3.1.1 | WP_089231369.1 or WP_089231774.1 | -
GAPD: Glyceraldehyde-3-phosphate dehydrogenase | Glyceraldehyde 3-phosphate + NAD+ + Phosphate <=> 3-Phospho-D-glyceroyl phosphate + H+ + NADH | cytosol | 1.2.1.59 | WP_089230920.1 | -
PGK: Phosphoglycerate kinase | 3-Phospho-D-glycerate + ATP <=> 3-Phospho-D-glyceroyl phosphate + ADP | cytosol | 2.7.2.3 | WP_089231774.1 | -
PFK: Phosphofructokinase | ATP + D-Fructose 6-phosphate => ADP + D-Fructose 1,6-bisphosphate + H+ | cytosol | 2.7.1.11 | WP_089234272.1 | -
FBP: Fructose-bisphosphatase | D-Fructose 1,6-bisphosphate + H2O => D-Fructose 6-phosphate + Phosphate | cytosol | 3.1.3.11 | WP_089232074.1 or WP_089232199.1 or WP_089234403.1 | -
PGI: Glucose-6-phosphate isomerase | D-Glucose 6-phosphate <=> D-Fructose 6-phosphate | cytosol | 5.3.1.9 | WP_089231991.1 | -
GCCc: Glycine-cleavage complex | NAD+ + Dihydrolipolprotein => H+ + NADH + Lipoylprotein | cytosol | 1.8.1.4 | - | -
HEX1: Hexokinase (D-glucose:ATP) | ATP + D-Glucose => ADP + D-Glucose 6-phosphate + H+ | cytosol | 2.7.1.2 | WP_089232383.1 or WP_089234196.1 | -
PEPCK_re: PEPCK re | GTP + Oxaloacetate => CO2 + GDP + Phosphoenolpyruvate | cytosol | 4.1.1.32 | WP_089233280.1 or WP_089233281.1 | -
PGM: Phosphoglycerate mutase | D-Glycerate 2-phosphate <=> 3-Phospho-D-glycerate | cytosol | 5.4.2.12 | WP_089230706.1 or WP_089234391.1 or WP_089235011.1 | -
GLBRAN2: 1,4-alpha-glucan branching enzyme (glycogen -> bglycogen) | Glycogen => Branching glycogen | cytosol | 2.4.1.18 | WP_089232596.1 | -
GLCP2: Glycogen phosphorylase | Branching glycogen + Phosphate => D-Glucose 1-phosphate | cytosol | 2.4.1.1 | WP_089232274.1 | -
GLGC: Glucose-1-phosphate adenylyltransferase | ATP + D-Glucose 1-phosphate + H+ => ADPglucose + Diphosphate | cytosol | 2.7.7.27 | WP_089232275.1 or WP_089234713.1 | -
GLCS1: Glycogen synthase (ADPGlc) | ADPglucose => ADP + Glycogen + H+ | cytosol | 2.4.1.21 | WP_089232276.1 or WP_089232886.1 | -
GLCP: Glycogen phosphorylase | Glycogen + Phosphate => D-Glucose 1-phosphate | cytosol | - | WP_089232274.1 | -
GLDBRAN2: Glycogen debranching enzyme (bglycogen -> glycogen) | Branching glycogen => Glycogen | cytosol | 2.4.1.18 | WP_089232277.1 | -